Organism: Carica papaya
Source: MapMan bin assignment (PLAZA 5.0)

Genes assigned to this bin (1):
- Cpa.g.sc3.433

MapMan bin: Lipid metabolism > lipid degradation > fatty acid degradation > alpha-oxidation > alpha dioxygenase
Identifier: 5.7.3.4.1
Parent bin: Lipid metabolism > lipid degradation > fatty acid degradation > alpha-oxidation
